Biosynthesis of amino acids in Saccharomyces cerevisiae S288C (part 2 of 2)
Subsystem of ecModel (Yeast-Species-GEMs, ec_Saccharomyces_cerevisiae_GEM), a genome-scale metabolic model of Saccharomyces cerevisiae S288C. It holds 355 reactions and 125 genes.

reaction | equation | compartment | EC | gene rule | PMID
3-isopropylmalate dehydratase (No1) | (2R,3S)-3-isopropylmalate + 2.9965e-05 prot_P07264 -> 2-isopropylmaleic acid + H2O | cytoplasm | - | LEU1 | -
3-isopropylmalate dehydrogenase (No1) | (2R,3S)-3-isopropylmalate + NAD + 3.0694e-05 prot_P04173 -> (2S)-2-isopropyl-3-oxosuccinate + H+ + NADH | cytoplasm | - | LEU2 | -
2-oxo-4-methyl-3-carboxypentanoate decarboxylation (arm) | (2S)-2-isopropyl-3-oxosuccinate + H+ -> pmet_r_0029 | cytoplasm | - | BAT1 or BAT2 | -
2-oxo-4-methyl-3-carboxypentanoate decarboxylation (No1) | 2.2474e-07 prot_P38891 + pmet_r_0029 -> 4-methyl-2-oxopentanoate + CO2 | cytoplasm | - | BAT1 | -
2-oxo-4-methyl-3-carboxypentanoate decarboxylation (No2) | 2.2474e-07 prot_P47176 + pmet_r_0029 -> 4-methyl-2-oxopentanoate + CO2 | cytoplasm | - | BAT2 | -
2-isopropylmalate synthase (No2) | pmet_r_0024 + 2.0143e-05 prot_Q12166 -> 2-isopropylmalate + CoA + H+ | cytoplasm | - | LEU9 | -
valine transaminase (reversible) (arm) | 3-methyl-2-oxobutanoate + L-glutamate -> pmet_r_1087_REV | cytoplasm | - | BAT1 or BAT2 | -
valine transaminase (reversible) (No1) | 2.584e-07 prot_P38891 + pmet_r_1087_REV -> 2-oxoglutarate + L-valine | cytoplasm | - | BAT1 | -
2-aminoadipate transaminase (reversible) (arm) | 2-oxoglutarate + L-2-aminoadipate -> pmet_r_0018_REV | cytoplasm | - | YER152C or ARO8 or BNA3 | -
2-aminoadipate transaminase (reversible) (No1) | 3.6216e-05 prot_P10356 + pmet_r_0018_REV -> 2-oxoadipic acid + L-glutamate | cytoplasm | - | YER152C | -
saccharopine dehydrogenase (NADP, L-glutamate forming) (No1) | H+ + L-allysine + L-glutamate + NADPH + 8.4748e-07 prot_P38999 -> H2O + L-saccharopine + NADP(+) | cytoplasm | - | LYS9 | -
saccharopine dehydrogenase (NAD, L-lysine forming) (No1) | H2O + L-saccharopine + NAD + 1.4775e-05 prot_P38998 -> 2-oxoglutarate + H+ + L-lysine + NADH | cytoplasm | - | LYS1 | -
tyrosine transaminase (reversible) (No1) | 2-oxoglutarate + L-tyrosine + 6.3857e-06 prot_P53090 -> 3-(4-hydroxyphenyl)pyruvate + L-glutamate | cytoplasm | - | ARO8 | -
tyrosine transaminase (No1) | 3-(4-hydroxyphenyl)pyruvate + L-glutamate + 6.3857e-06 prot_P53090 -> 2-oxoglutarate + L-tyrosine | cytoplasm | - | ARO8 | -
2-aminoadipate transaminase (reversible) (No2) | 6.3857e-06 prot_P53090 + pmet_r_0018_REV -> 2-oxoadipic acid + L-glutamate | cytoplasm | - | ARO8 | -
2-aminoadipate transaminase (reversible) (No3) | 3.6216e-05 prot_P47039 + pmet_r_0018_REV -> 2-oxoadipic acid + L-glutamate | cytoplasm | - | BNA3 | -
valine transaminase (reversible) (No2) | 2.584e-07 prot_P47176 + pmet_r_1087_REV -> 2-oxoglutarate + L-valine | cytoplasm | - | BAT2 | -
valine transaminase (No2) | 2.2474e-07 prot_P47176 + pmet_r_1087 -> 3-methyl-2-oxobutanoate + L-glutamate | cytoplasm | - | BAT2 | -
histidinol-phosphatase (No1) | H2O + L-histidinol phosphate + 6.6138e-07 prot_P38635 -> L-histidinol + phosphate | cytoplasm | - | HIS2 | -
histidinol dehydrogenase (No1) | H2O + L-histidinol + 2 NAD + 7.9365e-06 prot_P00815 -> 3 H+ + L-histidine + 2 NADH | cytoplasm | - | HIS4 | -
leucine transaminase (reversible) (No2) | 2.584e-07 prot_P47176 + pmet_r_0699_REV -> 2-oxoglutarate + L-leucine | cytoplasm | - | BAT2 | -
leucine transaminase (No2) | 3.0933e-07 prot_P47176 + pmet_r_0699 -> 4-methyl-2-oxopentanoate + L-glutamate | cytoplasm | - | BAT2 | -
phosphoserine phosphatase (L-serine) (No1) | 3-phospho-serine + H2O + 3.4549e-07 prot_P42941 -> L-serine + phosphate | cytoplasm | - | SER2 | -
phosphoglycerate dehydrogenase (No2) | pmet_r_0891 + 8.9318e-07 prot_P40510 -> 3-phospho-hydroxypyruvate + H+ + NADH | cytoplasm | - | SER33 | -
phosphoglycerate mutase (arm) | 3-phosphonato-D-glycerate(3-) -> pmet_r_0893 | cytoplasm | - | YOR283W or GPM1 | -
phosphoglycerate mutase (No1) | pmet_r_0893 + 3.3347e-07 prot_Q12040 -> 2-phospho-D-glyceric acid | cytoplasm | - | YOR283W | -
enolase (arm) | 2-phospho-D-glyceric acid -> pmet_r_0366 | cytoplasm | - | ENO1 or ENO2 or ERR3 or ERR1 or ERR2 | -
enolase (No1) | pmet_r_0366 + 1.2077e-06 prot_P00924 -> H2O + phosphoenolpyruvate | cytoplasm | - | ENO1 | -
3-deoxy-D-arabino-heptulosonate 7-phosphate synthetase (arm) | D-erythrose 4-phosphate + H2O + phosphoenolpyruvate -> pmet_r_0042 | cytoplasm | - | ARO4 or ARO3 | -
3-deoxy-D-arabino-heptulosonate 7-phosphate synthetase (No1) | 2.3742e-05 prot_P32449 + pmet_r_0042 -> 7-phospho-2-dehydro-3-deoxy-D-arabino-heptonic acid + phosphate | cytoplasm | - | ARO4 | -
3-dehydroquinate synthase (No1) | 7-phospho-2-dehydro-3-deoxy-D-arabino-heptonic acid + 2.2222e-06 prot_P08566 -> 3-dehydroquinate + phosphate | cytoplasm | - | ARO1 | -
3-dehydroquinate dehydratase (No1) | 3-dehydroquinate + 2.2222e-06 prot_P08566 -> 3-dehydroshikimate + H2O | cytoplasm | - | ARO1 | -
shikimate dehydrogenase (No1) | 3-dehydroshikimate + H+ + NADPH + 2.898e-06 prot_P08566 -> NADP(+) + shikimate | cytoplasm | - | ARO1 | -
shikimate kinase (No1) | ATP + shikimate + 0.00018519 prot_P08566 -> 3-phosphoshikimic acid + ADP + H+ | cytoplasm | - | ARO1 | -
3-phosphoshikimate 1-carboxyvinyltransferase (No1) | 3-phosphoshikimic acid + phosphoenolpyruvate + 8.2672e-06 prot_P08566 -> 5-O-(1-carboxyvinyl)-3-phosphoshikimic acid + phosphate | cytoplasm | - | ARO1 | -
chorismate synthase (No1) | 5-O-(1-carboxyvinyl)-3-phosphoshikimic acid + 0.00031928 prot_P28777 -> chorismate + phosphate | cytoplasm | - | ARO2 | -
chorismate mutase (No1) | chorismate + 7.6947e-07 prot_P32178 -> prephenate | cytoplasm | - | ARO7 | -
prephenate dehydratase (No1) | H+ + prephenate + 2.2584e-05 prot_P32452 -> CO2 + H2O + keto-phenylpyruvate | cytoplasm | - | PHA2 | -
3-deoxy-D-arabino-heptulosonate 7-phosphate synthetase (No2) | 2.3742e-05 prot_P14843 + pmet_r_0042 -> 7-phospho-2-dehydro-3-deoxy-D-arabino-heptonic acid + phosphate | cytoplasm | - | ARO3 | -
pyruvate kinase (arm) | ADP + H+ + phosphoenolpyruvate -> pmet_r_0962 | cytoplasm | - | CDC19 or PYK2 | -
pyruvate kinase (No1) | pmet_r_0962 + 1.1973e-06 prot_P00549 -> ATP + pyruvate | cytoplasm | - | CDC19 | -
pyruvate kinase (No2) | pmet_r_0962 + 1.1973e-06 prot_P52489 -> ATP + pyruvate | cytoplasm | - | PYK2 | -
enolase (reversible) (arm) | H2O + phosphoenolpyruvate -> pmet_r_0366_REV | cytoplasm | - | ENO1 or ENO2 or ERR3 or ERR1 or ERR2 | -
enolase (reversible) (No1) | 8.1531e-06 prot_P00924 + pmet_r_0366_REV -> 2-phospho-D-glyceric acid | cytoplasm | - | ENO1 | -
phosphoglycerate mutase (reversible) (arm) | 2-phospho-D-glyceric acid -> pmet_r_0893_REV | cytoplasm | - | YOR283W or GPM1 | -
phosphoglycerate mutase (reversible) (No1) | 3.3347e-07 prot_Q12040 + pmet_r_0893_REV -> 3-phosphonato-D-glycerate(3-) | cytoplasm | - | YOR283W | -
phosphoglycerate kinase (reversible) (No1) | 3-phosphonato-D-glycerate(3-) + ATP + 7.8468e-07 prot_P00560 -> 1,3-bisphospho-D-glycerate + ADP | cytoplasm | - | PGK1 | -
glyceraldehyde-3-phosphate dehydrogenase (reversible) (arm) | 1,3-bisphospho-D-glycerate + H+ + NADH -> pmet_r_0486_REV | cytoplasm | - | TDH3 or TDH1 or TDH2 | -
glyceraldehyde-3-phosphate dehydrogenase (reversible) (No1) | 3.7742e-06 prot_P00359 + pmet_r_0486_REV -> glyceraldehyde 3-phosphate + NAD + phosphate | cytoplasm | - | TDH3 | -
transaldolase (arm) | glyceraldehyde 3-phosphate + sedoheptulose 7-phosphate -> pmet_r_1048 | cytoplasm | - | NQM1 or TAL1 | -
transaldolase (No1) | pmet_r_1048 + 1.213e-05 prot_P53228 -> D-erythrose 4-phosphate + D-fructose 6-phosphate | cytoplasm | - | NQM1 | -
transketolase 2 (arm) | D-erythrose 4-phosphate + D-xylulose 5-phosphate -> pmet_r_1050 | cytoplasm | - | TKL2 or TKL1 | -
transketolase 2 (No1) | 2.851e-06 prot_P33315 + pmet_r_1050 -> D-fructose 6-phosphate + glyceraldehyde 3-phosphate | cytoplasm | - | TKL2 | -
phosphofructokinase (arm) | ATP + D-fructose 6-phosphate -> pmet_r_0886 | cytoplasm | - | PFK1 or PFK2 | -
phosphofructokinase (No1) | pmet_r_0886 + 7.7809e-07 prot_P16861 -> ADP + D-fructose 1,6-bisphosphate + H+ | cytoplasm | - | PFK1 | -
fructose-bisphosphate aldolase (No1) | D-fructose 1,6-bisphosphate + 4.3066e-06 prot_P14540 -> dihydroxyacetone phosphate + glyceraldehyde 3-phosphate | cytoplasm | - | FBA1 | -
triose-phosphate isomerase (No1) | dihydroxyacetone phosphate + 5.5556e-07 prot_P00942 -> glyceraldehyde 3-phosphate | cytoplasm | - | TPI1 | -
fructose-bisphosphate aldolase (reversible) (No1) | dihydroxyacetone phosphate + glyceraldehyde 3-phosphate + 0.13889 prot_P14540 -> D-fructose 1,6-bisphosphate | cytoplasm | - | FBA1 | -
transketolase 1 (reversible) (arm) | glyceraldehyde 3-phosphate + sedoheptulose 7-phosphate -> pmet_r_1049_REV | cytoplasm | - | TKL2 or TKL1 | -
transketolase 1 (reversible) (No1) | 2.851e-06 prot_P33315 + pmet_r_1049_REV -> D-xylulose 5-phosphate + ribose-5-phosphate | cytoplasm | - | TKL2 | -
transketolase 1 (arm) | D-xylulose 5-phosphate + ribose-5-phosphate -> pmet_r_1049 | cytoplasm | - | TKL2 or TKL1 | -
transketolase 1 (No1) | pmet_r_1049 + 2.851e-06 prot_P33315 -> glyceraldehyde 3-phosphate + sedoheptulose 7-phosphate | cytoplasm | - | TKL2 | -
transketolase 2 (reversible) (arm) | D-fructose 6-phosphate + glyceraldehyde 3-phosphate -> pmet_r_1050_REV | cytoplasm | - | TKL2 or TKL1 | -
transketolase 2 (reversible) (No1) | 2.851e-06 prot_P33315 + pmet_r_1050_REV -> D-erythrose 4-phosphate + D-xylulose 5-phosphate | cytoplasm | - | TKL2 | -
sedoheptulose 1,7-bisphosphate D-glyceraldehyde-3-phosphate-lyase (reversible) (No1) | D-erythrose 4-phosphate + dihydroxyacetone phosphate + 0.13889 prot_P14540 -> sedoheptulose 1,7-bisphosphate | cytoplasm | - | FBA1 | -
sedoheptulose 1,7-bisphosphate D-glyceraldehyde-3-phosphate-lyase (No1) | sedoheptulose 1,7-bisphosphate + 0.092593 prot_P14540 -> D-erythrose 4-phosphate + dihydroxyacetone phosphate | cytoplasm | - | FBA1 | -
transaldolase (reversible) (arm) | D-erythrose 4-phosphate + D-fructose 6-phosphate -> pmet_r_1048_REV | cytoplasm | - | NQM1 or TAL1 | -
transaldolase (reversible) (No1) | 1.213e-05 prot_P53228 + pmet_r_1048_REV -> glyceraldehyde 3-phosphate + sedoheptulose 7-phosphate | cytoplasm | - | NQM1 | -
triose-phosphate isomerase (reversible) (No1) | glyceraldehyde 3-phosphate + 1.6633e-08 prot_P00942 -> dihydroxyacetone phosphate | cytoplasm | - | TPI1 | -
D-fructose 1-phosphate D-glyceraldehyde-3-phosphate-lyase (reversible) (No1) | D-glyceraldehyde + dihydroxyacetone phosphate + 0.13889 prot_P14540 -> D-fructose 1-phosphate | cytoplasm | - | FBA1 | -
D-fructose 1-phosphate D-glyceraldehyde-3-phosphate-lyase (No1) | D-fructose 1-phosphate + 4.5687e-05 prot_P14540 -> D-glyceraldehyde + dihydroxyacetone phosphate | cytoplasm | - | FBA1 | -
phosphofructokinase (s7p) (arm) | ATP + sedoheptulose 7-phosphate -> pmet_r_0887 | cytoplasm | - | PFK1 or PFK2 | -
phosphofructokinase (s7p) (No1) | 7.7809e-07 prot_P16861 + pmet_r_0887 -> ADP + H+ + sedoheptulose 1,7-bisphosphate | cytoplasm | - | PFK1 | -
sedoheptulose bisphosphatase (No1) | sedoheptulose 1,7-bisphosphate + 3.4294e-06 prot_P36136 -> phosphate + sedoheptulose 7-phosphate | cytoplasm | - | SHB17 | -
phosphofructokinase (s7p) (No2) | 7.7809e-07 prot_P16862 + pmet_r_0887 -> ADP + H+ + sedoheptulose 1,7-bisphosphate | cytoplasm | - | PFK2 | -
transaldolase (reversible) (No2) | 1.213e-05 prot_P15019 + pmet_r_1048_REV -> glyceraldehyde 3-phosphate + sedoheptulose 7-phosphate | cytoplasm | - | TAL1 | -
ribulose 5-phosphate 3-epimerase (reversible) (No1) | D-xylulose 5-phosphate + 2.1368e-07 prot_P46969 -> D-ribulose 5-phosphate | cytoplasm | - | RPE1 | -
ribose-5-phosphate isomerase (No1) | D-ribulose 5-phosphate + 0.00013889 prot_Q12189 -> ribose-5-phosphate | cytoplasm | - | RKI1 | -
phosphoribosylpyrophosphate synthetase (arm) | ATP + ribose-5-phosphate -> pmet_r_0916 | cytoplasm | - | (PRS4 and PRS5) or (PRS2 and PRS5) or (PRS1 and PRS4) or (PRS1 and PRS2) or (PRS1 and PRS3) | -
phosphoribosylpyrophosphate synthetase (No1) | pmet_r_0916 + 8.9318e-07 prot_P38063 + 8.9318e-07 prot_Q12265 -> AMP + H+ + PRPP | cytoplasm | - | PRS4 and PRS5 | -
ATP phosphoribosyltransferase (No1) | ATP + PRPP + 0.0064152 prot_P00498 -> 5-phosphoribosyl-ATP + diphosphate | cytoplasm | - | HIS1 | -
phosphoribosyl-ATP pyrophosphatase (No1) | 5-phosphoribosyl-ATP + H2O + 9.7142e-08 prot_P00815 -> 1-(5-phosphoribosyl)-5'-AMP + diphosphate + H+ | cytoplasm | - | HIS4 | -
phosphoribosyl-AMP cyclohydrolase (No1) | 1-(5-phosphoribosyl)-5'-AMP + H2O + 9.7142e-08 prot_P00815 -> 1-(5-phospho-D-ribosyl)-5-[(5-phospho-D-ribosylamino)methylideneamino]imidazole-4-carboxamide | cytoplasm | - | HIS4 | -
1-(5-phosphoribosyl)-5-[(5-phosphoribosylamino)methylideneamino)imidazole-4-carboxamide isomerase (No1) | 1-(5-phospho-D-ribosyl)-5-[(5-phospho-D-ribosylamino)methylideneamino]imidazole-4-carboxamide + 8.6806e-06 prot_P40545 -> 5-[(5-phospho-1-deoxy-D-ribulos-1-ylamino)methylideneamino]-1-(5-phospho-D-ribosyl)imidazole-4-carboxamide | cytoplasm | - | HIS6 | -
Imidazole-glycerol-3-phosphate synthase (No1) | 5-[(5-phospho-1-deoxy-D-ribulos-1-ylamino)methylideneamino]-1-(5-phospho-D-ribosyl)imidazole-4-carboxamide + L-glutamine + 9.5785e-05 prot_P33734 -> AICAR + D-erythro-1-(imidazol-4-yl)glycerol 3-phosphate + H+ + L-glutamate | cytoplasm | - | HIS7 | -
imidazoleglycerol-phosphate dehydratase (No1) | D-erythro-1-(imidazol-4-yl)glycerol 3-phosphate + 0.00010753 prot_P06633 -> 3-(imidazol-4-yl)-2-oxopropyl dihydrogen phosphate + H2O | cytoplasm | - | HIS3 | -
phosphoribosylpyrophosphate synthetase (No2) | pmet_r_0916 + 8.9318e-07 prot_Q12265 + 8.9318e-07 prot_P38620 -> AMP + H+ + PRPP | cytoplasm | - | PRS2 and PRS5 | -
phosphoribosylpyrophosphate synthetase (No3) | pmet_r_0916 + 8.9318e-07 prot_P38063 + 8.9318e-07 prot_P32895 -> AMP + H+ + PRPP | cytoplasm | - | PRS1 and PRS4 | -
phosphoribosylpyrophosphate synthetase (No4) | pmet_r_0916 + 8.9318e-07 prot_P38620 + 8.9318e-07 prot_P32895 -> AMP + H+ + PRPP | cytoplasm | - | PRS1 and PRS2 | -
phosphoribosylpyrophosphate synthetase (No5) | pmet_r_0916 + 8.9318e-07 prot_P32895 + 8.9318e-07 prot_P38689 -> AMP + H+ + PRPP | cytoplasm | - | PRS1 and PRS3 | -
ribose-5-phosphate isomerase (reversible) (No1) | ribose-5-phosphate + 8.0749e-08 prot_Q12189 -> D-ribulose 5-phosphate | cytoplasm | - | RKI1 | -
ribulose 5-phosphate 3-epimerase (No1) | D-ribulose 5-phosphate + 2.1368e-07 prot_P46969 -> D-xylulose 5-phosphate | cytoplasm | - | RPE1 | -
transketolase 2 (reversible) (No2) | 2.851e-06 prot_P23254 + pmet_r_1050_REV -> D-erythrose 4-phosphate + D-xylulose 5-phosphate | cytoplasm | - | TKL1 | -
transketolase 1 (No2) | pmet_r_1049 + 2.851e-06 prot_P23254 -> glyceraldehyde 3-phosphate + sedoheptulose 7-phosphate | cytoplasm | - | TKL1 | -
transketolase 1 (reversible) (No2) | 2.851e-06 prot_P23254 + pmet_r_1049_REV -> D-xylulose 5-phosphate + ribose-5-phosphate | cytoplasm | - | TKL1 | -
phosphofructokinase (No2) | pmet_r_0886 + 7.7809e-07 prot_P16862 -> ADP + D-fructose 1,6-bisphosphate + H+ | cytoplasm | - | PFK2 | -
transketolase 2 (No2) | 2.851e-06 prot_P23254 + pmet_r_1050 -> D-fructose 6-phosphate + glyceraldehyde 3-phosphate | cytoplasm | - | TKL1 | -
transaldolase (No2) | pmet_r_1048 + 1.213e-05 prot_P15019 -> D-erythrose 4-phosphate + D-fructose 6-phosphate | cytoplasm | - | TAL1 | -
glyceraldehyde-3-phosphate dehydrogenase (reversible) (No2) | 3.7742e-06 prot_P00360 + pmet_r_0486_REV -> glyceraldehyde 3-phosphate + NAD + phosphate | cytoplasm | - | TDH1 | -
glyceraldehyde-3-phosphate dehydrogenase (reversible) (No3) | 3.7742e-06 prot_P00358 + pmet_r_0486_REV -> glyceraldehyde 3-phosphate + NAD + phosphate | cytoplasm | - | TDH2 | -
phosphoglycerate mutase (reversible) (No2) | 5.2411e-07 prot_P00950 + pmet_r_0893_REV -> 3-phosphonato-D-glycerate(3-) | cytoplasm | - | GPM1 | -
enolase (reversible) (No2) | 8.1531e-06 prot_P00925 + pmet_r_0366_REV -> 2-phospho-D-glyceric acid | cytoplasm | - | ENO2 | -
enolase (reversible) (No3) | 8.1531e-06 prot_P42222 + pmet_r_0366_REV -> 2-phospho-D-glyceric acid | cytoplasm | - | ERR3 | -
enolase (reversible) (No4) | 8.1531e-06 prot_P0CX10 + pmet_r_0366_REV -> 2-phospho-D-glyceric acid | cytoplasm | - | ERR1 | -
enolase (reversible) (No5) | 8.1531e-06 prot_P0CX11 + pmet_r_0366_REV -> 2-phospho-D-glyceric acid | cytoplasm | - | ERR2 | -
enolase (No2) | pmet_r_0366 + 1.2077e-06 prot_P00925 -> H2O + phosphoenolpyruvate | cytoplasm | - | ENO2 | -
enolase (No3) | pmet_r_0366 + 1.2077e-06 prot_P42222 -> H2O + phosphoenolpyruvate | cytoplasm | - | ERR3 | -
enolase (No4) | pmet_r_0366 + 1.2077e-06 prot_P0CX10 -> H2O + phosphoenolpyruvate | cytoplasm | - | ERR1 | -
enolase (No5) | pmet_r_0366 + 1.2077e-06 prot_P0CX11 -> H2O + phosphoenolpyruvate | cytoplasm | - | ERR2 | -
phosphoglycerate mutase (No2) | 5.2411e-07 prot_P00950 + pmet_r_0893 -> 2-phospho-D-glyceric acid | cytoplasm | - | GPM1 | -
glyceraldehyde-3-phosphate dehydrogenase (No2) | pmet_r_0486 + 9.5785e-06 prot_P00360 -> 1,3-bisphospho-D-glycerate + H+ + NADH | cytoplasm | - | TDH1 | -
glyceraldehyde-3-phosphate dehydrogenase (No3) | pmet_r_0486 + 9.5785e-06 prot_P00358 -> 1,3-bisphospho-D-glycerate + H+ + NADH | cytoplasm | - | TDH2 | -
isoleucine transaminase (reversible) (No2) | 2.584e-07 prot_P47176 + pmet_r_0663_REV -> 2-oxoglutarate + L-isoleucine | cytoplasm | - | BAT2 | -
isoleucine transaminase (No2) | 2.584e-07 prot_P47176 + pmet_r_0663 -> (S)-3-methyl-2-oxopentanoate + L-glutamate | cytoplasm | - | BAT2 | -
isocitrate dehydrogenase (NADP) (No2) | pmet_r_0659 + 4.7646e-06 prot_P41939 -> 2-oxoglutarate + CO2 + NADPH | cytoplasm | - | IDP2 | -
isocitrate dehydrogenase (NADP) (No3) | pmet_r_0659 + 4.7646e-06 prot_P53982 -> 2-oxoglutarate + CO2 + NADPH | cytoplasm | - | IDP3 | -
glutamate 5-kinase (No2) | pmet_r_0468 + 2.4123e-05 prot_P38690 -> ADP + L-gamma-glutamyl phosphate | cytoplasm | - | YHR033W | -
L-aminoadipate-semialdehyde dehydrogenase (NADPH) (No1) | ATP + H+ + L-2-aminoadipate + NADPH + 6.6613e-06 prot_P07702 + 6.6613e-06 prot_P50113 -> AMP + diphosphate + L-allysine + NADP(+) | cytoplasm | - | LYS2 and LYS5 | -
2-aminoadipate transaminase (No2) | pmet_r_0018 + 6.3857e-06 prot_P53090 -> 2-oxoglutarate + L-2-aminoadipate | cytoplasm | - | ARO8 | -
2-aminoadipate transaminase (No3) | pmet_r_0018 + 1.8038e-07 prot_P47039 -> 2-oxoglutarate + L-2-aminoadipate | cytoplasm | - | BNA3 | -
aspartate transaminase (No2) | pmet_r_0216 + 8.6266e-07 prot_Q01802 -> L-glutamate + oxaloacetate | cytoplasm | - | AAT1 | -
argininosuccinate synthase (No1) | ATP + L-aspartate + L-citrulline + 1.6101e-05 prot_P22768 -> (N(omega)-L-arginino)succinic acid + AMP + diphosphate + H+ | cytoplasm | - | ARG1 | -
argininosuccinate lyase (arm) | (N(omega)-L-arginino)succinic acid -> pmet_r_0207 | cytoplasm | - | ARG4 or DED81 | -
argininosuccinate lyase (No1) | pmet_r_0207 + 1.1111e-07 prot_P04076 -> fumarate + L-arginine | cytoplasm | - | ARG4 | -
argininosuccinate lyase (reversible) (arm) | fumarate + L-arginine -> pmet_r_0207_REV | cytoplasm | - | ARG4 or DED81 | -
argininosuccinate lyase (reversible) (No1) | 1.1111e-07 prot_P04076 + pmet_r_0207_REV -> (N(omega)-L-arginino)succinic acid | cytoplasm | - | ARG4 | -
argininosuccinate synthase (reversible) (No1) | (N(omega)-L-arginino)succinic acid + AMP + diphosphate + H+ + 1.6101e-05 prot_P22768 -> ATP + L-aspartate + L-citrulline | cytoplasm | - | ARG1 | -
aspartate kinase (No1) | ATP + L-aspartate + 1.2237e-06 prot_P10869 -> 4-phospho-L-aspartate + ADP | cytoplasm | - | HOM3 | -
aspartate-semialdehyde dehydrogenase (No1) | 4-phospho-L-aspartate + H+ + NADPH + 1.4635e-06 prot_P13663 -> L-aspartate 4-semialdehyde + NADP(+) + phosphate | cytoplasm | - | HOM2 | -
homoserine dehydrogenase (NADH) (No1) | H+ + L-aspartate 4-semialdehyde + NADH + 1.2302e-05 prot_P31116 -> L-homoserine + NAD | cytoplasm | - | HOM6 | -
homoserine kinase (No1) | ATP + L-homoserine + 6.8083e-06 prot_P17423 -> ADP + H+ + O-phospho-L-homoserine | cytoplasm | - | THR1 | -
threonine synthase (arm) | H2O + O-phospho-L-homoserine -> pmet_r_1041 | cytoplasm | - | RSC6 or THR4 | -
threonine synthase (No1) | 0.00034722 prot_P25632 + pmet_r_1041 -> L-threonine + phosphate | cytoplasm | - | RSC6 | -
L-threonine deaminase (No1) | L-threonine + 2.6455e-05 prot_P25379 -> 2-oxobutanoate + ammonium | cytoplasm | - | CHA1 | -
threonine aldolase (No1) | L-threonine + 6.4599e-06 prot_P37303 -> acetaldehyde + L-glycine | cytoplasm | - | GLY1 | -
threonine synthase (No2) | 0.00034722 prot_P16120 + pmet_r_1041 -> L-threonine + phosphate | cytoplasm | - | THR4 | -
homoserine dehydrogenase (NADP) (No1) | H+ + L-aspartate 4-semialdehyde + NADPH + 1.2302e-05 prot_P31116 -> L-homoserine + NADP(+) | cytoplasm | - | HOM6 | -
argininosuccinate lyase (reversible) (No2) | 0.0011614 prot_P38707 + pmet_r_0207_REV -> (N(omega)-L-arginino)succinic acid | cytoplasm | - | DED81 | -
arginase (No1) | H2O + L-arginine + 5.1728e-07 prot_P00812 -> ornithine + urea | cytoplasm | - | CAR1 | -
ornithine carbamoyltransferase (No1) | carbamoyl phosphate + ornithine + 1.4854e-06 prot_P05150 -> H+ + L-citrulline + phosphate | cytoplasm | - | ARG3 | -
argininosuccinate lyase (No2) | pmet_r_0207 + 0.0011614 prot_P38707 -> fumarate + L-arginine | cytoplasm | - | DED81 | -
aspartate transaminase (reversible) (No2) | 4.8393e-07 prot_Q01802 + pmet_r_0216_REV -> 2-oxoglutarate + L-aspartate | cytoplasm | - | AAT1 | -
pyruvate carboxylase (No2) | pmet_r_0958 + 4.6296e-06 prot_P11154 -> ADP + H+ + oxaloacetate + phosphate | cytoplasm | - | PYC1 | -
glycine hydroxymethyltransferase (reversible) (No2) | 1.7581e-05 prot_P37291 + pmet_r_0502_REV -> L-serine + THF | cytoplasm | - | SHM2 | -
glycine hydroxymethyltransferase (No2) | pmet_r_0502 + 1.8519e-05 prot_P37291 -> 5,10-methylenetetrahydrofolate + H2O + L-glycine | cytoplasm | - | SHM2 | -
cystathionine b-lyase (No2) | pmet_r_0308 + 0.00030525 prot_P53101 -> ammonium + L-homocysteine + pyruvate | cytoplasm | - | STR3 | -
cystathionine gamma-synthase (No2) | pmet_r_0311 + 5.913e-06 prot_Q12198 -> acetate + H+ + L-cystathionine | cytoplasm | - | HSU1 | -
cystathionine gamma-synthase (No3) | pmet_r_0311 + 5.913e-06 prot_Q04533 -> acetate + H+ + L-cystathionine | cytoplasm | - | YML082W | -
homocitrate synthase (arm) | 2-oxoglutarate + acetyl-CoA + H2O -> pmet_r_0543 | nucleus | - | LYS21 or LYS20 | -
homocitrate synthase (No1) | pmet_r_0543 [nucleus] + 0.00045021 prot_Q12122 [cytoplasm] -> CoA [nucleus] + H+ [nucleus] + homocitrate [nucleus] | several | - | LYS21 | -
homocitrate synthase (No2) | pmet_r_0543 [nucleus] + 0.00045021 prot_P48570 [cytoplasm] -> CoA [nucleus] + H+ [nucleus] + homocitrate [nucleus] | several | - | LYS20 | -
isocitrate dehydrogenase (NADP+), peroxisomal (arm) | isocitrate + NADP(+) -> pmet_r_0661 | peroxisome | - | IDP1 or IDP2 or IDP3 | -
isocitrate dehydrogenase (NADP+), peroxisomal (No1) | 4.7646e-06 prot_P21954 [cytoplasm] + pmet_r_0661 [peroxisome] -> 2-oxoglutarate [peroxisome] + CO2 [peroxisome] + NADPH [peroxisome] | several | - | IDP1 | -
aspartate transaminase (No1) | 2-oxoglutarate [peroxisome] + L-aspartate [peroxisome] + 8.6266e-07 prot_P23542 [cytoplasm] -> L-glutamate [peroxisome] + oxaloacetate [peroxisome] | several | - | AAT2 | -
tyrosine transaminase (No1) | 3-(4-hydroxyphenyl)pyruvate [peroxisome] + L-glutamate [peroxisome] + 1.9841e-05 prot_P23542 [cytoplasm] -> 2-oxoglutarate [peroxisome] + L-tyrosine [peroxisome] | several | - | AAT2 | -
L-erythro-4-hydroxyglutamate:2-oxoglutarate aminotransferase (No1) | 2-oxoglutarate [peroxisome] + erythro-4-hydroxy-L-glutamic acid [peroxisome] + 8.6266e-07 prot_P23542 [cytoplasm] -> 4-hydroxy-2-oxoglutarate [peroxisome] + L-glutamate [peroxisome] | several | - | AAT2 | -
aspartate transaminase (reversible) (No1) | L-glutamate [peroxisome] + oxaloacetate [peroxisome] + 4.8393e-07 prot_P23542 [cytoplasm] -> 2-oxoglutarate [peroxisome] + L-aspartate [peroxisome] | several | - | AAT2 | -
citrate synthase, peroxisomal (arm) | acetyl-CoA + H2O + oxaloacetate -> pmet_r_0301 | peroxisome | - | CIT2 or CIT1 | -
citrate synthase, peroxisomal (No1) | 2.4802e-05 prot_P08679 [cytoplasm] + pmet_r_0301 [peroxisome] -> citrate [peroxisome] + CoA [peroxisome] + H+ [peroxisome] | several | - | CIT2 | -
citrate synthase, peroxisomal (No2) | 1.6633e-06 prot_P00890 [cytoplasm] + pmet_r_0301 [peroxisome] -> citrate [peroxisome] + CoA [peroxisome] + H+ [peroxisome] | several | - | CIT1 | -
isocitrate dehydrogenase (NADP+), peroxisomal (No2) | 4.7646e-06 prot_P41939 [cytoplasm] + pmet_r_0661 [peroxisome] -> 2-oxoglutarate [peroxisome] + CO2 [peroxisome] + NADPH [peroxisome] | several | - | IDP2 | -
isocitrate dehydrogenase (NADP+), peroxisomal (No3) | 4.7646e-06 prot_P53982 [cytoplasm] + pmet_r_0661 [peroxisome] -> 2-oxoglutarate [peroxisome] + CO2 [peroxisome] + NADPH [peroxisome] | several | - | IDP3 | -
L-allo-threonine aldolase (No1) | L-allothreonine + 6.4599e-06 prot_P37303 -> acetaldehyde + L-glycine | cytoplasm | - | GLY1 | -
L-hydroxyproline reductase (NADP) (No1) | 1-pyrroline-3-hydroxy-5-carboxylic acid + 2 H+ + NADPH + 4.0026e-07 prot_P32263 -> L-proline + NADP(+) | cytoplasm | - | PRO3 | -
L-threonine deaminase (No1) | L-threonine [mitochondrion] + 9.6787e-07 prot_P00927 [cytoplasm] -> 2-oxobutanoate [mitochondrion] + ammonium [mitochondrion] | several | - | ILV1 | -
O-acetylhomoserine (thiol)-lyase (No1) | methanethiol + O-acetyl-L-homoserine + 1.1574e-06 prot_P06106 -> acetate + H+ + L-methionine | cytoplasm | - | MET17 | -
O-acetylhomoserine (thiol)-lyase (No1) | hydrogen sulfide + O-acetyl-L-homoserine + 2.3148e-05 prot_P06106 -> acetate + H+ + L-homocysteine | cytoplasm | - | MET17 | -
pyrroline-5-carboxylate reductase (No1) | 1-pyrroline-5-carboxylate + 2 H+ + NADPH + 4.0026e-07 prot_P32263 -> L-proline + NADP(+) | cytoplasm | - | PRO3 | -
citrate to cis-aconitate(3-), cytoplasmic (arm) | citrate -> pmet_r_0303 | cytoplasm | - | ACO2 or ACO1 | -
citrate to cis-aconitate(3-), cytoplasmic (No1) | 2.9551e-10 prot_P39533 + pmet_r_0303 -> cis-aconitate + H2O | cytoplasm | - | ACO2 | -
cis-aconitate(3-) to isocitrate (arm) | cis-aconitate + H2O -> pmet_r_2305 | cytoplasm | - | ACO2 or ACO1 | -
cis-aconitate(3-) to isocitrate (No1) | 2.9551e-10 prot_P39533 + pmet_r_2305 -> isocitrate | cytoplasm | - | ACO2 | -
cis-aconitate(3-) to isocitrate (reversible) (arm) | isocitrate -> pmet_r_2305_REV | cytoplasm | - | ACO2 or ACO1 | -
cis-aconitate(3-) to isocitrate (reversible) (No1) | 2.9551e-10 prot_P39533 + pmet_r_2305_REV -> cis-aconitate + H2O | cytoplasm | - | ACO2 | -
citrate to cis-aconitate(3-), cytoplasmic (reversible) (arm) | cis-aconitate + H2O -> pmet_r_0303_REV | cytoplasm | - | ACO2 or ACO1 | -
citrate to cis-aconitate(3-), cytoplasmic (reversible) (No1) | 2.9551e-10 prot_P39533 + pmet_r_0303_REV -> citrate | cytoplasm | - | ACO2 | -
citrate to cis-aconitate(3-), cytoplasmic (reversible) (No2) | 2.4331e-06 prot_P19414 + pmet_r_0303_REV -> citrate | cytoplasm | - | ACO1 | -
cis-aconitate(3-) to isocitrate (reversible) (No2) | 2.4331e-06 prot_P19414 + pmet_r_2305_REV -> cis-aconitate + H2O | cytoplasm | - | ACO1 | -
cis-aconitate(3-) to isocitrate (No2) | 2.4331e-06 prot_P19414 + pmet_r_2305 -> isocitrate | cytoplasm | - | ACO1 | -
citrate to cis-aconitate(3-), cytoplasmic (No2) | 2.4331e-06 prot_P19414 + pmet_r_0303 -> cis-aconitate + H2O | cytoplasm | - | ACO1 | -
glycine hydroxymethyltransferase (arm) | L-serine + THF -> pmet_r_0503 | mitochondrion | - | SHM1 or SHM2 | -
glycine hydroxymethyltransferase (No1) | 1.8519e-05 prot_P37292 [cytoplasm] + pmet_r_0503 [mitochondrion] -> 5,10-methylenetetrahydrofolate [mitochondrion] + H2O [mitochondrion] + L-glycine [mitochondrion] | several | - | SHM1 | -
glycine hydroxymethyltransferase (reversible) (arm) | 5,10-methylenetetrahydrofolate + H2O + L-glycine -> pmet_r_0503_REV | mitochondrion | - | SHM1 or SHM2 | -
glycine hydroxymethyltransferase (reversible) (No1) | 1.7581e-05 prot_P37292 [cytoplasm] + pmet_r_0503_REV [mitochondrion] -> L-serine [mitochondrion] + THF [mitochondrion] | several | - | SHM1 | -
glycine hydroxymethyltransferase (reversible) (No2) | 1.7581e-05 prot_P37291 [cytoplasm] + pmet_r_0503_REV [mitochondrion] -> L-serine [mitochondrion] + THF [mitochondrion] | several | - | SHM2 | -
glycine hydroxymethyltransferase (No2) | 1.8519e-05 prot_P37291 [cytoplasm] + pmet_r_0503 [mitochondrion] -> 5,10-methylenetetrahydrofolate [mitochondrion] + H2O [mitochondrion] + L-glycine [mitochondrion] | several | - | SHM2 | -